Protoheme biosynthesis in Candidatus Marinarcus aquaticus

Class: Porphyrin-containing compound metabolism. Proteins placed by automatic annotation (unreviewed entries).

Sub-pathway: protoheme from protoporphyrin-IX
Step 1 of 1: protoporphyrin ferrochelatase (EC 4.98.1.1); coproporphyrin ferrochelatase (EC 4.99.1.9). Genes: hemH (CRV04_00465, A0A4Q0XT60)
  heme b + 2 H(+) = protoporphyrin IX + Fe(2+) [RHEA:22584]
  Fe-coproporphyrin III + 2 H(+) = coproporphyrin III + Fe(2+) [RHEA:49572]
